Pathway: Bacterial secretion system - Streptomyces cyanogenus
KEGG pathway scyg03070
Organism: Streptomyces cyanogenus (Prokaryotes > Bacteria > Actinomycetota > Streptomyces)
Genes are placed on KEGG's reference pathway by orthology. The organism may not use every step.
Class: Environmental Information Processing > Membrane transport

Gram-negative bacteria secrete a wide range of proteins whose functions include biogenesis of organelles, such as pilli and flagella, nutrient acquisition, virulence, and efflux of drugs and other toxins. Six distinct secretion systems have been shown to mediate protein export through the inner and outer membranes of Gram-negative bacteria. These pathways are highly conserved throughout the Gram-negative bacterial species. In Gram-positive bacteria, secreted proteins are commonly translocated across the single membrane by the Sec pathway or the two-arginine (Tat) pathway.

Genes:
S1361_08325: preprotein translocase subunit SecD [K03072]
S1361_34910: bifunctional preprotein translocase subunit SecD/SecF [K12257]
S1361_08320: preprotein translocase subunit SecF [K03074]
S1361_23295: preprotein translocase subunit SecE [K03073]
S1361_10680: preprotein translocase subunit SecG [K03075]
S1361_23540: preprotein translocase subunit SecY [K03076]
S1361_08330: preprotein translocase subunit YajC [K03210]
yidC1 (S1361_15535): Membrane protein insertase YidC [K03217]
yidC2 (S1361_20060): Membrane protein insertase YidC [K03217]
S1361_16165: preprotein translocase subunit SecA [K03070; EC 7.4.2.8]
ftsY (S1361_27825): Signal recognition particle receptor FtsY [K03110]
ffh (S1361_27855): Signal recognition particle protein [K03106; EC 3.6.5.4]
tatAd (S1361_09010): Sec-independent protein translocase protein TatAd [K03116]
S1361_25480: sec-independent translocase [K03117]
tatC (S1361_09005): Sec-independent protein translocase protein TatC [K03118]
